Organism: Vanilla planifolia
Source: MapMan bin assignment (PLAZA 5.0)

Scaffold component (1):
HPP92_017215

Target binding component (3):
HPP92_007328, HPP92_021059, HPP92_014535

UBQ-E2-recruiting component RBX1 (2):
HPP92_004864, HPP92_008299

F-BOX substrate adaptor activities (56):
HPP92_000653, HPP92_000693, HPP92_001028, HPP92_001143, HPP92_001303, HPP92_002064, HPP92_003226, HPP92_003489, HPP92_004401, HPP92_004523, HPP92_004532, HPP92_004575, HPP92_004779, HPP92_005992, HPP92_006659, HPP92_006790, HPP92_006793, HPP92_006892, HPP92_007713, HPP92_008505, HPP92_009527, HPP92_009554, HPP92_009775, HPP92_010150, HPP92_010159,
HPP92_010977, HPP92_011215, HPP92_012188, HPP92_012356, HPP92_012503, HPP92_013420, HPP92_013422, HPP92_013905, HPP92_013906, HPP92_014080, HPP92_015582, HPP92_015890, HPP92_015894, HPP92_016781, HPP92_017229, HPP92_017256, HPP92_018255, HPP92_018919, HPP92_018979, HPP92_019777, HPP92_020014, HPP92_020648, HPP92_020724, HPP92_022746, HPP92_025011,
HPP92_025185, HPP92_026284, HPP92_026439, HPP92_026887, HPP92_027807, HPP92_028711

Adaptor exchange factor (1):
HPP92_001482

MapMan bin: Protein homeostasis > ubiquitin-proteasome system > ubiquitin-fold protein conjugation > Cullin-based ubiquitylation complexes > SKP1-CUL1-FBX (SCF) E3 ubiquitin ligase complexes
Identifier: 19.2.2.8.1
Parent bin: Protein homeostasis > ubiquitin-proteasome system > ubiquitin-fold protein conjugation > Cullin-based ubiquitylation complexes
Child terms with annotated genes: Protein homeostasis > ubiquitin-proteasome system > ubiquitin-fold protein conjugation > Cullin-based ubiquitylation complexes > SKP1-CUL1-FBX (SCF) E3 ubiquitin ligase complexes > scaffold component CUL1/CUL2 (1); Protein homeostasis > ubiquitin-proteasome system > ubiquitin-fold protein conjugation > Cullin-based ubiquitylation complexes > SKP1-CUL1-FBX (SCF) E3 ubiquitin ligase complexes > target protein binding component SKP1/ASK1 (3); Protein homeostasis > ubiquitin-proteasome system > ubiquitin-fold protein conjugation > Cullin-based ubiquitylation complexes > SKP1-CUL1-FBX (SCF) E3 ubiquitin ligase complexes > UBQ-E2-recruiting component RBX1 (2); Protein homeostasis > ubiquitin-proteasome system > ubiquitin-fold protein conjugation > Cullin-based ubiquitylation complexes > SKP1-CUL1-FBX (SCF) E3 ubiquitin ligase complexes > F-BOX substrate adaptor activities (56); Protein homeostasis > ubiquitin-proteasome system > ubiquitin-fold protein conjugation > Cullin-based ubiquitylation complexes > SKP1-CUL1-FBX (SCF) E3 ubiquitin ligase complexes > adaptor protein exchange factor (CAND1) (1)
